Organism: Aethionema arabicum
Source: PlantRegMap
Method: promoter motif matches that lie in conserved elements or pass the FunTFBS conservation filter

Targets with a functional binding site (FunTFBS) (426):
AA100G00008, AA1029G00003, AA102G00050, AA102G00106, AA102G00183, AA102G00220, AA102G00221, AA102G00223, AA102G00298, AA105G00025, AA105G00038, AA10G00048, AA10G00092, AA10G00119, AA10G00136, AA10G00153, AA10G00167, AA10G00168, AA10G00339, AA10G00342, AA10G00343, AA10G00368, AA10G00473, AA113G00013, AA118G00007,
AA118G00074, AA119G00011, AA119G00014, AA11G00098, AA129G00012, AA12G00059, AA12G00173, AA13G00016, AA13G00019, AA13G00038, AA13G00039, AA13G00046, AA13G00055, AA13G00091, AA14G00010, AA15G00139, AA15G00147, AA15G00194, AA15G00293, AA15G00322, AA16G00085, AA16G00110, AA17G00021, AA17G00073, AA17G00098,
AA18G00058, AA18G00077, AA18G00078, AA18G00110, AA18G00122, AA18G00161, AA198G00003, AA198G00004, AA198G00018, AA198G00022, AA19G00004, AA19G00033, AA19G00038, AA19G00055, AA19G00116, AA19G00130, AA19G00292, AA19G00324, AA19G00347, AA19G00371, AA209G00005, AA20G00066, AA21G00032, AA21G00098, AA21G00163,
AA21G00225, AA21G00280, AA21G00295, AA21G00346, AA21G00562, AA221G00008, AA228G00010, AA23G00082, AA25G00042, AA25G00092, AA25G00146, AA25G00147, AA268G00004, AA26G00050, AA26G00065, AA26G00089, AA26G00104, AA26G00172, AA26G00213, AA26G00227, AA26G00337, AA26G00560, AA26G00562, AA26G00587, AA26G00604,
AA26G00605, AA26G00619, AA26G00663, AA26G00675, AA273G00001, AA275G00003, AA276G00003, AA27G00036, AA27G00063, AA295G00001, AA29G00007, AA29G00072, AA29G00092, AA29G00093, AA29G00114, AA29G00139, AA29G00156, AA29G00159, AA29G00160, AA29G00164, AA29G00165, AA29G00170, AA29G00236, AA29G00245, AA29G00278,
AA2G00035, AA2G00066, AA2G00092, AA2G00093, AA2G00146, AA303G00001, AA303G00002, AA30G00123, AA30G00175, AA30G00187, AA30G00275, AA30G00337, AA30G00346, AA30G00355, AA30G00365, AA312G00001, AA314G00003, AA31G00101, AA31G00102, AA31G00103, AA31G00113, AA31G00163, AA31G00165, AA31G00215, AA31G00216,
AA31G00231, AA31G00233, AA31G00254, AA31G00289, AA31G00338, AA31G00346, AA31G00422, AA31G00429, AA31G00448, AA31G00462, AA31G00463, AA31G00551, AA31G00581, AA31G00608, AA31G00740, AA31G00789, AA31G00864, AA32G00099, AA32G00100, AA32G00113, AA32G00187, AA32G00201, AA32G00221, AA32G00390, AA32G00512,
AA32G00530, AA32G00541, AA32G00594, AA32G00647, AA32G00726, AA32G00733, AA32G01077, AA32G01147, AA32G01185, AA33G00053, AA33G00057, AA33G00058, AA33G00239, AA33G00242, AA33G00279, AA33G00301, AA33G00324, AA35G00001, AA35G00062, AA35G00076, AA37G00051, AA37G00089, AA37G00091, AA37G00092, AA37G00103,
AA37G00174, AA37G00191, AA37G00192, AA38G00075, AA39G00009, AA39G00072, AA39G00087, AA39G00158, AA39G00188, AA39G00193, AA39G00286, AA39G00295, AA39G00346, AA39G00375, AA39G00379, AA39G00421, AA39G00435, AA39G00454, AA39G00548, AA39G00556, AA39G00588, AA39G00617, AA39G00627, AA39G00657, AA39G00816,
AA3G00017, AA3G00118, AA3G00202, AA3G00282, AA3G00317, AA40G00040, AA40G00197, AA40G00204, AA40G00216, AA40G00262, AA40G00287, AA40G00289, AA40G00292, AA40G00468, AA40G00491, AA40G00494, AA40G00540, AA40G00597, AA40G00617, AA40G00618, AA40G00638, AA40G00659, AA43G00001, AA43G00003, AA43G00090,
AA44G00058, AA44G00059, AA44G00203, AA44G00299, AA44G00302, AA44G00377, AA44G00388, AA44G00389, AA44G00477, AA44G00538, AA44G00628, AA44G00668, AA46G00027, AA46G00136, AA46G00189, AA46G00207, AA47G00031, AA4G00077, AA4G00078, AA4G00174, AA4G00211, AA4G00241, AA4G00245, AA4G00311, AA4G00315,
AA50G00025, AA52G00010, AA52G00011, AA52G00058, AA534G00001, AA53G00005, AA53G00038, AA53G00315, AA53G00316, AA53G00417, AA53G00418, AA53G00556, AA53G00572, AA53G00605, AA53G00608, AA53G00630, AA53G00698, AA53G00713, AA53G00718, AA53G00719, AA53G00734, AA53G00735, AA53G00756, AA53G00773, AA53G00811,
AA53G00815, AA53G00855, AA53G00865, AA53G00871, AA53G00876, AA53G00877, AA53G01029, AA53G01062, AA53G01255, AA53G01373, AA53G01401, AA53G01433, AA54G00140, AA54G00141, AA54G00182, AA54G00186, AA54G00187, AA54G00190, AA54G00221, AA54G00355, AA54G00417, AA54G00425, AA54G00426, AA55G00047, AA56G00006,
AA56G00034, AA57G00013, AA57G00047, AA57G00048, AA57G00195, AA57G00234, AA57G00243, AA57G00244, AA57G00323, AA57G00432, AA5G00023, AA5G00041, AA5G00052, AA5G00058, AA5G00114, AA5G00116, AA5G00125, AA5G00143, AA5G00184, AA5G00197, AA5G00243, AA60G00014, AA60G00050, AA60G00051, AA60G00119,
AA60G00185, AA60G00193, AA60G00202, AA60G00208, AA60G00257, AA61G00189, AA61G00248, AA61G00251, AA61G00252, AA61G00279, AA61G00280, AA61G00286, AA61G00289, AA61G00429, AA61G00490, AA61G00498, AA61G00564, AA61G00609, AA61G00610, AA62G00015, AA62G00018, AA62G00075, AA65G00019, AA65G00142, AA65G00152,
AA65G00253, AA65G00285, AA65G00313, AA65G00360, AA68G00048, AA693G00002, AA69G00004, AA69G00036, AA6G00094, AA6G00095, AA6G00233, AA6G00270, AA6G00321, AA78G00012, AA78G00022, AA7G00014, AA7G00019, AA7G00031, AA7G00079, AA7G00085, AA81G00016, AA81G00033, AA83G00008, AA87G00374, AA87G00393,
AA89G00007, AA8G00010, AA8G00090, AA8G00266, AA8G00289, AA8G00364, AA90G00033, AA90G00044, AA93G00061, AA93G00116, AA93G00119, AA93G00123, AA93G00124, AA93G00231, AA93G00235, AA93G00250, AA93G00267, AA96G00010, AA96G00053, AA96G00077, AA96G00093, AA96G00120, AA9G00064, AA9G00106, AA9G00194,
AA9G00195

Targets with a motif in a conserved element (1427):
AA100G00006, AA101G00004, AA1029G00001, AA102G00003, AA102G00011, AA102G00026, AA102G00046, AA102G00056, AA102G00062, AA102G00071, AA102G00082, AA102G00088, AA102G00119, AA102G00121, AA102G00124, AA102G00125, AA102G00138, AA102G00139, AA102G00178, AA102G00274, AA102G00276, AA102G00285, AA102G00289, AA102G00294, AA102G00333,
AA1035G00001, AA1036G00004, AA105G00023, AA105G00037, AA106G00013, AA107G00003, AA108G00005, AA109G00007, AA10G00016, AA10G00039, AA10G00042, AA10G00045, AA10G00047, AA10G00055, AA10G00071, AA10G00084, AA10G00088, AA10G00097, AA10G00115, AA10G00142, AA10G00147, AA10G00155, AA10G00171, AA10G00182, AA10G00188,
AA10G00202, AA10G00208, AA10G00211, AA10G00253, AA10G00284, AA10G00290, AA10G00291, AA10G00293, AA10G00298, AA10G00300, AA10G00305, AA10G00321, AA10G00328, AA10G00337, AA10G00367, AA10G00372, AA10G00380, AA10G00392, AA10G00402, AA10G00403, AA10G00408, AA10G00432, AA10G00440, AA10G00455, AA10G00456,
AA10G00462, AA10G00470, AA10G00483, AA111G00002, AA111G00006, AA1147G00002, AA114G00009, AA118G00008, AA118G00020, AA118G00055, AA119G00016, AA119G00022, AA11G00005, AA11G00021, AA11G00022, AA11G00031, AA11G00044, AA11G00059, AA11G00072, AA11G00077, AA11G00081, AA11G00091, AA11G00144, AA11G00148, AA122G00008,
AA123G00005, AA123G00016, AA123G00026, AA123G00049, AA123G00055, AA123G00061, AA123G00077, AA123G00084, AA123G00112, AA123G00158, AA124G00017, AA124G00022, AA127G00006, AA128G00001, AA12G00012, AA12G00014, AA12G00054, AA12G00056, AA12G00063, AA12G00073, AA12G00075, AA12G00136, AA12G00163, AA12G00177, AA12G00186,
AA12G00208, AA131G00008, AA131G00032, AA131G00045, AA1332G00001, AA133G00012, AA136G00002, AA13G00005, AA13G00014, AA13G00023, AA13G00060, AA13G00068, AA13G00073, AA13G00084, AA13G00124, AA13G00131, AA13G00132, AA13G00135, AA140G00003, AA147G00001, AA147G00004, AA14G00003, AA14G00007, AA14G00012, AA14G00013,
AA14G00018, AA14G00027, AA14G00032, AA14G00033, AA14G00037, AA14G00045, AA14G00077, AA14G00081, AA14G00103, AA152G00001, AA154G00012, AA155G00006, AA156G00001, AA157G00001, AA159G00004, AA15G00062, AA15G00063, AA15G00099, AA15G00149, AA15G00173, AA15G00181, AA15G00196, AA15G00197, AA15G00256, AA15G00278,
AA15G00299, AA15G00303, AA15G00309, AA15G00323, AA15G00324, AA1638G00001, AA168G00008, AA168G00009, AA16G00004, AA16G00030, AA16G00046, AA16G00065, AA16G00072, AA16G00076, AA16G00084, AA16G00087, AA179G00003, AA17G00042, AA17G00058, AA17G00078, AA17G00095, AA17G00103, AA17G00107, AA180G00001, AA182G00001,
AA184G00004, AA18G00003, AA18G00010, AA18G00030, AA18G00049, AA18G00069, AA18G00075, AA18G00090, AA18G00144, AA18G00160, AA18G00162, AA18G00178, AA18G00195, AA18G00196, AA18G00214, AA18G00229, AA191G00001, AA196G00001, AA198G00024, AA198G00033, AA19G00077, AA19G00079, AA19G00093, AA19G00112, AA19G00113,
AA19G00124, AA19G00159, AA19G00169, AA19G00184, AA19G00212, AA19G00223, AA19G00227, AA19G00235, AA19G00236, AA19G00264, AA19G00272, AA19G00275, AA19G00293, AA19G00317, AA19G00325, AA19G00333, AA19G00343, AA19G00367, AA19G00419, AA19G00430, AA19G00437, AA19G00467, AA19G00483, AA1G00015, AA1G00043,
AA1G00053, AA1G00067, AA1G00079, AA1G00085, AA1G00109, AA1G00110, AA1G00114, AA1G00125, AA1G00134, AA1G00142, AA1G00148, AA1G00158, AA20G00009, AA20G00033, AA20G00072, AA20G00081, AA20G00092, AA20G00093, AA20G00105, AA20G00127, AA20G00128, AA20G00129, AA20G00130, AA20G00134, AA216G00006,
AA21G00007, AA21G00028, AA21G00029, AA21G00042, AA21G00057, AA21G00064, AA21G00111, AA21G00112, AA21G00147, AA21G00211, AA21G00239, AA21G00246, AA21G00268, AA21G00284, AA21G00290, AA21G00322, AA21G00360, AA21G00369, AA21G00385, AA21G00417, AA21G00454, AA21G00459, AA21G00461, AA21G00465, AA21G00471,
AA21G00475, AA21G00476, AA21G00478, AA21G00482, AA21G00490, AA21G00569, AA21G00570, AA224G00011, AA225G00001, AA228G00001, AA228G00008, AA22G00001, AA22G00003, AA22G00052, AA22G00076, AA22G00112, AA23G00034, AA23G00049, AA23G00056, AA23G00059, AA23G00063, AA23G00075, AA23G00083, AA23G00085, AA23G00089,
AA23G00094, AA23G00103, AA246G00008, AA24G00001, AA24G00009, AA24G00028, AA24G00037, AA250G00005, AA251G00002, AA255G00007, AA255G00008, AA25G00035, AA25G00040, AA25G00045, AA25G00055, AA25G00056, AA25G00060, AA25G00061, AA25G00086, AA25G00143, AA25G00159, AA260G00004, AA263G00005, AA26G00007, AA26G00028,
AA26G00032, AA26G00040, AA26G00052, AA26G00059, AA26G00074, AA26G00083, AA26G00087, AA26G00092, AA26G00128, AA26G00139, AA26G00150, AA26G00159, AA26G00165, AA26G00173, AA26G00221, AA26G00233, AA26G00249, AA26G00258, AA26G00287, AA26G00291, AA26G00292, AA26G00310, AA26G00318, AA26G00361, AA26G00384,
AA26G00386, AA26G00394, AA26G00413, AA26G00430, AA26G00438, AA26G00463, AA26G00464, AA26G00472, AA26G00477, AA26G00489, AA26G00502, AA26G00508, AA26G00509, AA26G00511, AA26G00537, AA26G00540, AA26G00541, AA26G00571, AA26G00584, AA26G00586, AA26G00595, AA26G00612, AA26G00617, AA26G00647, AA26G00659,
AA26G00664, AA26G00665, AA26G00666, AA26G00669, AA26G00702, AA26G00721, AA26G00744, AA26G00747, AA26G00769, AA26G00771, AA26G00780, AA26G00785, AA26G00786, AA26G00788, AA26G00789, AA26G00805, AA27G00005, AA27G00022, AA27G00026, AA27G00030, AA27G00031, AA27G00064, AA27G00198, AA281G00006, AA288G00006,
AA28G00002, AA296G00005, AA29G00017, AA29G00026, AA29G00075, AA29G00084, AA29G00086, AA29G00099, AA29G00102, AA29G00108, AA29G00127, AA29G00138, AA29G00161, AA29G00162, AA29G00204, AA29G00208, AA29G00210, AA29G00213, AA29G00214, AA29G00216, AA29G00258, AA29G00264, AA29G00280, AA29G00281, AA29G00313,
AA29G00315, AA29G00317, AA29G00318, AA29G00333, AA2G00016, AA2G00027, AA2G00036, AA2G00078, AA2G00082, AA2G00087, AA2G00109, AA2G00152, AA2G00178, AA2G00179, AA2G00187, AA2G00215, AA2G00218, AA2G00219, AA2G00229, AA303G00008, AA309G00004, AA30G00002, AA30G00057, AA30G00072, AA30G00076,
AA30G00077, AA30G00086, AA30G00127, AA30G00128, AA30G00129, AA30G00137, AA30G00138, AA30G00142, AA30G00146, AA30G00147, AA30G00179, AA30G00182, AA30G00185, AA30G00201, AA30G00202, AA30G00203, AA30G00224, AA30G00254, AA30G00264, AA30G00285, AA30G00291, AA30G00299, AA30G00307, AA30G00312, AA30G00330,
AA30G00338, AA30G00356, AA311G00006, AA3165G00003, AA318G00007, AA31G00019, AA31G00034, AA31G00039, AA31G00041, AA31G00048, AA31G00056, AA31G00069, AA31G00071, AA31G00073, AA31G00095, AA31G00097, AA31G00098, AA31G00106, AA31G00107, AA31G00116, AA31G00130, AA31G00149, AA31G00167, AA31G00183, AA31G00191,
AA31G00201, AA31G00281, AA31G00282, AA31G00287, AA31G00305, AA31G00351, AA31G00353, AA31G00368, AA31G00379, AA31G00392, AA31G00407, AA31G00421, AA31G00431, AA31G00433, AA31G00436, AA31G00437, AA31G00456, AA31G00466, AA31G00490, AA31G00493, AA31G00506, AA31G00549, AA31G00603, AA31G00615, AA31G00620,
AA31G00635, AA31G00640, AA31G00645, AA31G00659, AA31G00663, AA31G00664, AA31G00691, AA31G00730, AA31G00755, AA31G00756, AA31G00765, AA31G00770, AA31G00796, AA31G00801, AA31G00816, AA31G00823, AA31G00832, AA31G00846, AA31G00853, AA31G00859, AA31G00860, AA31G00862, AA31G00877, AA31G00891, AA321G00003,
AA324G00004, AA326G00002, AA326G00006, AA32G00002, AA32G00029, AA32G00062, AA32G00063, AA32G00064, AA32G00065, AA32G00066, AA32G00067, AA32G00068, AA32G00069, AA32G00070, AA32G00071, AA32G00072, AA32G00076, AA32G00101, AA32G00119, AA32G00123, AA32G00129, AA32G00175, AA32G00181, AA32G00185, AA32G00217,
AA32G00218, AA32G00238, AA32G00248, AA32G00256, AA32G00257, AA32G00299, AA32G00305, AA32G00308, AA32G00310, AA32G00316, AA32G00326, AA32G00345, AA32G00358, AA32G00379, AA32G00414, AA32G00451, AA32G00467, AA32G00471, AA32G00485, AA32G00496, AA32G00504, AA32G00508, AA32G00519, AA32G00526, AA32G00534,
AA32G00550, AA32G00560, AA32G00570, AA32G00583, AA32G00587, AA32G00597, AA32G00605, AA32G00611, AA32G00615, AA32G00618, AA32G00622, AA32G00628, AA32G00653, AA32G00740, AA32G00741, AA32G00750, AA32G00801, AA32G00803, AA32G00814, AA32G00815, AA32G00816, AA32G00817, AA32G00818, AA32G00819, AA32G00820,
AA32G00821, AA32G00822, AA32G00823, AA32G00834, AA32G00835, AA32G00849, AA32G00854, AA32G00860, AA32G00904, AA32G00907, AA32G00936, AA32G00942, AA32G00949, AA32G00973, AA32G00975, AA32G00991, AA32G01015, AA32G01017, AA32G01021, AA32G01026, AA32G01033, AA32G01062, AA32G01086, AA32G01090, AA32G01094,
AA32G01107, AA32G01122, AA32G01123, AA32G01136, AA32G01137, AA32G01166, AA32G01181, AA32G01182, AA32G01188, AA32G01191, AA32G01192, AA32G01218, AA334G00001, AA33G00009, AA33G00034, AA33G00038, AA33G00066, AA33G00118, AA33G00127, AA33G00128, AA33G00131, AA33G00136, AA33G00137, AA33G00142, AA33G00153,
AA33G00185, AA33G00218, AA33G00225, AA33G00226, AA33G00235, AA33G00244, AA33G00247, AA33G00249, AA33G00250, AA33G00259, AA33G00260, AA33G00280, AA33G00282, AA33G00287, AA33G00319, AA33G00327, AA33G00328, AA33G00341, AA33G00351, AA347G00005, AA34G00022, AA34G00038, AA34G00049, AA357G00002, AA35G00003,
AA35G00013, AA35G00015, AA35G00045, AA35G00048, AA35G00049, AA35G00057, AA36G00008, AA36G00061, AA370G00002, AA37G00029, AA37G00038, AA37G00053, AA37G00096, AA37G00098, AA37G00105, AA37G00143, AA37G00145, AA37G00178, AA37G00179, AA37G00198, AA38G00001, AA38G00012, AA38G00025, AA38G00056, AA38G00068,
AA38G00095, AA38G00096, AA399G00002, AA39G00046, AA39G00082, AA39G00100, AA39G00102, AA39G00105, AA39G00117, AA39G00118, AA39G00119, AA39G00124, AA39G00129, AA39G00147, AA39G00159, AA39G00161, AA39G00162, AA39G00177, AA39G00195, AA39G00198, AA39G00199, AA39G00251, AA39G00269, AA39G00282, AA39G00326,
AA39G00329, AA39G00335, AA39G00347, AA39G00367, AA39G00368, AA39G00382, AA39G00416, AA39G00470, AA39G00481, AA39G00498, AA39G00549, AA39G00554, AA39G00573, AA39G00574, AA39G00658, AA39G00668, AA39G00669, AA39G00695, AA39G00713, AA39G00714, AA39G00769, AA39G00787, AA39G00795, AA39G00805, AA3G00011,
AA3G00036, AA3G00085, AA3G00105, AA3G00107, AA3G00137, AA3G00159, AA3G00167, AA3G00180, AA3G00237, AA3G00258, AA3G00277, AA3G00284, AA3G00285, AA40G00029, AA40G00044, AA40G00055, AA40G00101, AA40G00104, AA40G00129, AA40G00154, AA40G00183, AA40G00190, AA40G00207, AA40G00212, AA40G00218,
AA40G00251, AA40G00254, AA40G00255, AA40G00270, AA40G00271, AA40G00277, AA40G00340, AA40G00341, AA40G00350, AA40G00359, AA40G00366, AA40G00399, AA40G00414, AA40G00422, AA40G00433, AA40G00438, AA40G00463, AA40G00475, AA40G00476, AA40G00477, AA40G00482, AA40G00535, AA40G00543, AA40G00547, AA40G00586,
AA40G00593, AA41G00003, AA41G00005, AA41G00018, AA41G00020, AA42G00004, AA430G00002, AA43G00002, AA43G00039, AA43G00080, AA44G00010, AA44G00025, AA44G00057, AA44G00072, AA44G00136, AA44G00137, AA44G00172, AA44G00180, AA44G00182, AA44G00188, AA44G00198, AA44G00211, AA44G00234, AA44G00263, AA44G00275,
AA44G00288, AA44G00311, AA44G00329, AA44G00337, AA44G00349, AA44G00350, AA44G00362, AA44G00363, AA44G00380, AA44G00418, AA44G00434, AA44G00435, AA44G00444, AA44G00449, AA44G00451, AA44G00552, AA44G00565, AA44G00575, AA44G00578, AA44G00589, AA44G00608, AA44G00611, AA44G00622, AA44G00629, AA44G00634,
AA44G00635, AA44G00636, AA44G00637, AA44G00638, AA44G00640, AA44G00646, AA44G00647, AA44G00679, AA44G00704, AA44G00705, AA44G00727, AA45G00004, AA45G00033, AA468G00004, AA46G00002, AA46G00006, AA46G00007, AA46G00014, AA46G00016, AA46G00017, AA46G00046, AA46G00056, AA46G00058, AA46G00091, AA46G00098,
AA46G00117, AA46G00122, AA46G00130, AA46G00166, AA46G00193, AA46G00216, AA46G00219, AA47G00021, AA483G00005, AA48G00010, AA48G00019, AA49G00010, AA49G00048, AA4G00008, AA4G00009, AA4G00038, AA4G00048, AA4G00081, AA4G00085, AA4G00093, AA4G00097, AA4G00098, AA4G00118, AA4G00122, AA4G00129,
AA4G00135, AA4G00136, AA4G00142, AA4G00156, AA4G00158, AA4G00160, AA4G00163, AA4G00169, AA4G00172, AA4G00196, AA4G00209, AA4G00247, AA4G00248, AA4G00252, AA4G00263, AA4G00269, AA4G00278, AA4G00279, AA4G00284, AA4G00296, AA4G00307, AA4G00308, AA4G00316, AA4G00322, AA4G00325,
AA4G00338, AA529G00004, AA52G00028, AA52G00050, AA53G00007, AA53G00182, AA53G00183, AA53G00184, AA53G00185, AA53G00203, AA53G00204, AA53G00208, AA53G00216, AA53G00223, AA53G00224, AA53G00255, AA53G00264, AA53G00265, AA53G00290, AA53G00357, AA53G00363, AA53G00429, AA53G00443, AA53G00449, AA53G00450,
AA53G00451, AA53G00463, AA53G00470, AA53G00473, AA53G00476, AA53G00519, AA53G00521, AA53G00525, AA53G00560, AA53G00566, AA53G00567, AA53G00615, AA53G00624, AA53G00625, AA53G00654, AA53G00656, AA53G00657, AA53G00658, AA53G00662, AA53G00686, AA53G00704, AA53G00705, AA53G00744, AA53G00771, AA53G00775,
AA53G00782, AA53G00783, AA53G00807, AA53G00821, AA53G00828, AA53G00834, AA53G00847, AA53G00857, AA53G00858, AA53G00870, AA53G00874, AA53G00882, AA53G00890, AA53G00898, AA53G00900, AA53G00917, AA53G00922, AA53G01030, AA53G01038, AA53G01060, AA53G01065, AA53G01106, AA53G01138, AA53G01158, AA53G01178,
AA53G01207, AA53G01258, AA53G01261, AA53G01279, AA53G01280, AA53G01303, AA53G01323, AA53G01330, AA53G01335, AA53G01336, AA53G01381, AA53G01386, AA53G01395, AA53G01423, AA54G00007, AA54G00043, AA54G00045, AA54G00063, AA54G00071, AA54G00085, AA54G00088, AA54G00100, AA54G00106, AA54G00121, AA54G00171,
AA54G00178, AA54G00204, AA54G00243, AA54G00330, AA54G00342, AA54G00343, AA54G00365, AA54G00368, AA54G00404, AA54G00406, AA54G00422, AA54G00424, AA558G00001, AA55G00006, AA55G00009, AA55G00067, AA55G00068, AA56G00004, AA56G00038, AA56G00050, AA56G00051, AA56G00053, AA56G00070, AA577G00001, AA57G00003,
AA57G00025, AA57G00026, AA57G00027, AA57G00028, AA57G00029, AA57G00122, AA57G00131, AA57G00175, AA57G00178, AA57G00201, AA57G00213, AA57G00248, AA57G00249, AA57G00250, AA57G00251, AA57G00284, AA57G00308, AA57G00333, AA57G00355, AA57G00356, AA57G00382, AA57G00471, AA586G00001, AA58G00019, AA5G00039,
AA5G00044, AA5G00049, AA5G00072, AA5G00092, AA5G00103, AA5G00124, AA5G00156, AA5G00168, AA5G00181, AA5G00183, AA5G00192, AA5G00196, AA5G00220, AA5G00238, AA5G00239, AA5G00251, AA5G00265, AA5G00289, AA5G00330, AA60G00022, AA60G00025, AA60G00026, AA60G00032, AA60G00060, AA60G00061,
AA60G00062, AA60G00064, AA60G00065, AA60G00079, AA60G00082, AA60G00096, AA60G00148, AA60G00155, AA60G00156, AA60G00160, AA60G00165, AA60G00174, AA60G00175, AA60G00177, AA60G00198, AA60G00237, AA60G00238, AA60G00248, AA60G00253, AA60G00287, AA60G00291, AA61G00034, AA61G00066, AA61G00067, AA61G00078,
AA61G00118, AA61G00154, AA61G00155, AA61G00156, AA61G00181, AA61G00227, AA61G00229, AA61G00239, AA61G00295, AA61G00343, AA61G00346, AA61G00374, AA61G00379, AA61G00386, AA61G00439, AA61G00446, AA61G00447, AA61G00453, AA61G00477, AA61G00500, AA61G00528, AA61G00532, AA61G00533, AA61G00552, AA61G00580,
AA61G00601, AA61G00647, AA61G00670, AA61G00675, AA61G00679, AA61G00682, AA61G00683, AA61G00689, AA625G00002, AA62G00022, AA62G00066, AA62G00080, AA63G00003, AA63G00029, AA63G00044, AA63G00046, AA63G00049, AA64G00008, AA65G00051, AA65G00083, AA65G00086, AA65G00098, AA65G00127, AA65G00146, AA65G00159,
AA65G00193, AA65G00210, AA65G00260, AA65G00273, AA65G00277, AA65G00282, AA65G00284, AA65G00295, AA65G00296, AA65G00325, AA65G00329, AA65G00358, AA65G00371, AA673G00001, AA679G00001, AA67G00026, AA67G00035, AA683G00002, AA68G00025, AA6G00050, AA6G00057, AA6G00059, AA6G00060, AA6G00063, AA6G00118,
AA6G00129, AA6G00185, AA6G00227, AA6G00253, AA6G00255, AA6G00308, AA6G00322, AA6G00326, AA6G00348, AA70G00004, AA70G00027, AA70G00030, AA72G00014, AA72G00028, AA734G00001, AA73G00002, AA73G00017, AA742G00001, AA74G00002, AA74G00007, AA74G00013, AA74G00027, AA74G00031, AA753G00002, AA75G00002,
AA75G00048, AA76G00004, AA76G00005, AA771G00003, AA77G00002, AA77G00014, AA77G00023, AA78G00019, AA78G00040, AA79G00010, AA79G00014, AA79G00032, AA79G00049, AA7G00005, AA7G00018, AA7G00028, AA7G00039, AA7G00047, AA7G00061, AA7G00063, AA7G00065, AA7G00089, AA7G00090, AA7G00102, AA7G00115,
AA7G00122, AA7G00138, AA7G00144, AA7G00149, AA81G00012, AA81G00013, AA81G00021, AA81G00022, AA81G00031, AA81G00060, AA81G00064, AA81G00067, AA830G00003, AA83G00020, AA87G00006, AA87G00009, AA87G00010, AA87G00021, AA87G00034, AA87G00048, AA87G00051, AA87G00069, AA87G00091, AA87G00094, AA87G00095,
AA87G00098, AA87G00099, AA87G00100, AA87G00127, AA87G00134, AA87G00186, AA87G00187, AA87G00207, AA87G00214, AA87G00215, AA87G00226, AA87G00229, AA87G00258, AA87G00341, AA87G00392, AA89G00002, AA89G00005, AA89G00016, AA89G00032, AA89G00037, AA89G00059, AA8G00008, AA8G00026, AA8G00036, AA8G00038,
AA8G00052, AA8G00067, AA8G00086, AA8G00088, AA8G00093, AA8G00096, AA8G00101, AA8G00173, AA8G00177, AA8G00192, AA8G00194, AA8G00204, AA8G00205, AA8G00217, AA8G00218, AA8G00230, AA8G00231, AA8G00234, AA8G00243, AA8G00257, AA8G00258, AA8G00259, AA8G00280, AA8G00298, AA8G00300,
AA8G00308, AA8G00310, AA8G00315, AA8G00317, AA8G00319, AA8G00321, AA8G00327, AA90G00047, AA91G00011, AA92G00007, AA93G00012, AA93G00030, AA93G00057, AA93G00107, AA93G00120, AA93G00133, AA93G00134, AA93G00141, AA93G00165, AA93G00175, AA93G00185, AA93G00217, AA93G00232, AA93G00252, AA946G00002,
AA94G00008, AA95G00005, AA96G00022, AA96G00032, AA96G00059, AA96G00065, AA96G00068, AA96G00075, AA96G00087, AA96G00113, AA96G00131, AA96G00154, AA96G00164, AA97G00025, AA97G00032, AA97G00036, AA97G00039, AA98G00016, AA99G00016, AA9G00010, AA9G00063, AA9G00102, AA9G00123, AA9G00166, AA9G00168,
AA9G00196, AA9G00197

Regulon: AA4G00211 targets
